Organism: Herbinix luporum SD1D, genome GCF_900070325.1 (Clostridia); 3 of 15 orthologous groups of one pathway present.

- NuoI, Formate hydrogenlyase subunit 6/NADH:ubiquinone oxidoreductase 23 kD subunit (chain I) (COG1143; EC 7.1.1.2): SD1D_RS00780 (WP_058257160.1, 55 aa), SD1D_RS01425 (WP_058257270.1, 276 aa), SD1D_RS04975 (WP_058257905.1, 1181 aa), SD1D_RS08965 (WP_058258599.1, 1182 aa)
  a ubiquinone + NADH + 5 H(+)(in) = a ubiquinol + NAD(+) + 4 H(+)(out)
- NuoF, NADH:ubiquinone oxidoreductase, NADH-binding 51 kD subunit (chain F) (COG1894; EC 7.1.1.2): SD1D_RS11550 (WP_058259049.1, 595 aa)
  a ubiquinone + NADH + 5 H(+)(in) = a ubiquinol + NAD(+) + 4 H(+)(out)
- NuoE, NADH:ubiquinone oxidoreductase 24 kD subunit (chain E) (COG1905; EC 7.1.1.2): SD1D_RS11535 (WP_058259046.1, 164 aa)
  a ubiquinone + NADH + 5 H(+)(in) = a ubiquinol + NAD(+) + 4 H(+)(out)
Not found in this genome: NuoB (COG0377), NuoD (COG0649), NuoK (COG0713), NuoA (COG0838), NuoJ (COG0839), NuoC (COG0852), NuoH (COG1005), NuoN (COG1007), NuoM (COG1008), NuoL (COG1009), NuoG (COG1034), NDUFA12 (COG3761)

Pathway or system: NADH dehydrogenase.
